Hydrogen sulfide biosynthesis in Aidingimonas halophila

Class: Sulfur metabolism. Proteins placed by automatic annotation (unreviewed entries).

Sub-pathway: sulfite from sulfate
Step 1 of 3: sulfate adenylyltransferase (EC 2.7.7.4). Genes: cysD (SAMN05443545_101341, A0A1H2RJA5), cysN (SAMN05443545_101340, A0A1H2RJA6)
  sulfate + ATP + H(+) = adenosine 5'-phosphosulfate + diphosphate [RHEA:18133]
Step 1 of 3: sulfate adenylyltransferase (EC 2.7.7.4); adenylyl-sulfate kinase (EC 2.7.1.25). Genes: cysC (SAMN05443545_10919, A0A1H3G5T6)
  sulfate + ATP + H(+) = adenosine 5'-phosphosulfate + diphosphate [RHEA:18133]
  adenosine 5'-phosphosulfate + ATP = 3'-phosphoadenylyl sulfate + ADP + H(+) [RHEA:24152]

Sub-pathway: hydrogen sulfide from sulfite (NADPH route)
Step 1 of 1: assimilatory sulfite reductase (NADPH) (EC 1.8.1.2). Genes: SAMN05443545_106319 (A0A1H3DKM5), cysI (SAMN05443545_106320, A0A1H3DKU3)
  hydrogen sulfide + 3 NADP(+) + 3 H2O = sulfite + 3 NADPH + 4 H(+) [RHEA:13801]
